Organism: Taylorella asinigenitalis MCE3. Proteins placed by automatic annotation (unreviewed entries).

Sub-pathway: AMP from IMP
Step 1 of 2: adenylosuccinate synthase (EC 6.3.4.4). Genes: purA (TASI_0768, G4QAZ8)
  IMP + L-aspartate + GTP = N(6)-(1,2-dicarboxyethyl)-AMP + GDP + phosphate + 2 H(+) [RHEA:15753]
Step 2 of 2: adenylosuccinate lyase (EC 4.3.2.2). Genes: TASI_0586 (G4QAQ1)
  N(6)-(1,2-dicarboxyethyl)-AMP = fumarate + AMP [RHEA:16853]
  (2S)-2-[5-amino-1-(5-phospho-beta-D-ribosyl)imidazole-4-carboxamido]succinate = 5-amino-1-(5-phospho-beta-D-ribosyl)imidazole-4-carboxamide + fumarate [RHEA:23920]

Pathway: AMP biosynthesis via de novo pathway (purine metabolism) in Taylorella asinigenitalis MCE3.
